One subsystem of EMBL GEMs Pseudophaeobacter leonis 306, a genome-scale metabolic model of Pseudophaeobacter leonis 306: 21 reactions and 16 genes.
The model file names no subsystems; reactions are grouped by the subsystem or pathway that their identifiers have in BiGG, VMH, KEGG or MetaCyc, so a group may be only a fragment of its pathway.

- L-Aspartate + GTP + IMP => N6-(1,2-Dicarboxyethyl)-AMP + GDP + 2 H+ + Phosphate in the cytosol. Adenylosuccinate synthase (EC 6.3.4.4), encoded by WP_083097855.1.
- N6-(1,2-Dicarboxyethyl)-AMP <=> AMP + Fumarate in the cytosol. Adenylsuccinate lyase (EC 4.3.2.2), no gene assigned.
- (S)-2-[5-Amino-1-(5-phospho-D-ribosyl)imidazole-4-carboxamido]succinate <=> 5-Amino-1-(5-Phospho-D-ribosyl)imidazole-4-carboxamide + Fumarate in the cytosol. Adenylosuccinate lyase (EC 4.3.2.2), no gene assigned.
- 10-Formyltetrahydrofolate + 5-Amino-1-(5-Phospho-D-ribosyl)imidazole-4-carboxamide <=> 5-Formamido-1-(5-phospho-D-ribosyl)imidazole-4-carboxamide + 5,6,7,8-Tetrahydrofolate in the cytosol. Phosphoribosylaminoimidazolecarboxamide formyltransferase (EC 2.1.2.3), encoded by WP_083098049.1.
- H2O + IMP <=> 5-Formamido-1-(5-phospho-D-ribosyl)imidazole-4-carboxamide in the cytosol. IMP cyclohydrolase (EC 3.5.4.10), encoded by WP_083098049.1.
- 10-Formyltetrahydrofolate + N1-(5-Phospho-D-ribosyl)glycinamide <=> N2-Formyl-N1-(5-phospho-D-ribosyl)glycinamide + H+ + 5,6,7,8-Tetrahydrofolate in the cytosol. Phosphoribosylglycinamide formyltransferase (EC 2.1.2.2), encoded by WP_083101168.1.
- 5-amino-1-(5-phospho-D-ribosyl)imidazole-4-carboxylate <=> 5-phosphoribosyl-5-carboxyaminoimidazole in the cytosol. Phosphoribosylaminoimidazole carboxylase (mutase rxn) (EC 5.4.99.18), encoded by WP_083099311.1.
- L-Aspartate + Carbamoyl phosphate => N-Carbamoyl-L-aspartate + H+ + Phosphate in the cytosol. Aspartate carbamoyltransferase (EC 2.1.3.2), encoded by WP_083100549.1.
- (S)-Dihydroorotate + H2O <=> N-Carbamoyl-L-aspartate + H+ in the cytosol. Dihydroorotase (EC 3.5.2.3), encoded by WP_083100552.1.
- ATP + L-Glutamine + H2O + UTP => ADP + CTP + L-Glutamate + 2 H+ + Phosphate in the cytosol. CTP synthase (glutamine) (EC 6.3.4.2), encoded by WP_083097867.1.
- (S)-Dihydroorotate + O2 => Hydrogen peroxide + Orotate in the cytosol. Dihydoorotic acid dehydrogenase  irreversible (EC 1.3.99.11), no gene assigned.
- Orotidine 5'-phosphate + Diphosphate <=> Orotate + 5-Phospho-alpha-D-ribose 1-diphosphate in the cytosol. Orotate phosphoribosyltransferase (EC 2.4.2.10), encoded by WP_083100804.1.
- L-Glutamine + H2O + 5-Phospho-alpha-D-ribose 1-diphosphate => L-Glutamate + Diphosphate + 5-Phospho-beta-D-ribosylamine in the cytosol. Glutamine phosphoribosyldiphosphate amidotransferase (EC 2.4.2.14), encoded by WP_083099029.1.
- ATP + Glycine + 5-Phospho-beta-D-ribosylamine <=> ADP + N1-(5-Phospho-D-ribosyl)glycinamide + H+ + Phosphate in the cytosol. Phosphoribosylglycinamide synthase (EC 6.3.4.13), encoded by WP_083097997.1 or WP_083101169.1.
- H2O + IMP + NAD+ => H+ + NADH + Xanthosine 5'-phosphate in the cytosol. IMP dehydrogenase (EC 1.1.1.205), encoded by WP_083096614.1.
- ATP + Ammonium + Xanthosine 5'-phosphate => AMP + GMP + 2 H+ + Diphosphate in the cytosol. GMP synthase (EC 6.3.5.2), encoded by WP_083096206.1 or WP_083097046.1.
- ATP + L-Glutamine + H2O + Xanthosine 5'-phosphate => AMP + L-Glutamate + GMP + 2 H+ + Diphosphate in the cytosol. GMP synthase (EC 6.3.5.2), encoded by WP_083096206.1 or WP_083097046.1.
- H+ + Orotidine 5'-phosphate => CO2 + UMP in the cytosol. Orotidine-5'-phosphate decarboxylase (EC 4.1.1.23), encoded by WP_083100721.1.
- ATP + 2-(Formamido)-N1-(5-phospho-D-ribosyl)acetamidine => ADP + 5-amino-1-(5-phospho-D-ribosyl)imidazole + 2 H+ + Phosphate in the cytosol. Phosphoribosylaminoimidazole synthase (EC 6.3.3.1), encoded by WP_083101169.1.
- 5-amino-1-(5-phospho-D-ribosyl)imidazole + ATP + Bicarbonate => 5-phosphoribosyl-5-carboxyaminoimidazole + ADP + H+ + Phosphate in the cytosol. Phosphoribosylaminoimidazole carboxylase (EC 6.3.4.18), no gene assigned.
- 5-amino-1-(5-phospho-D-ribosyl)imidazole-4-carboxylate + L-Aspartate + ATP => (S)-2-[5-Amino-1-(5-phospho-D-ribosyl)imidazole-4-carboxamido]succinate + ADP + H+ + Phosphate in the cytosol. Phosphoribosylaminoimidazolesuccinocarboxamide synthase (EC 6.3.2.6), encoded by WP_083101220.1.

Genes: WP_083097855.1, WP_083098049.1, WP_083099311.1, WP_083100549.1, WP_083097867.1, WP_083100552.1, WP_083101168.1, WP_083099029.1, WP_083096206.1, WP_083097046.1, WP_083096614.1, WP_083100721.1, WP_083100804.1, WP_083097997.1, WP_083101169.1, WP_083101220.1

Subsystem: Purine and Pyrimidine Biosynthesis